Organism: Citrus clementina
Source: MapMan bin assignment (PLAZA 5.0)

Genes assigned to this bin (7):
LOC18037216 LOC18039674 LOC18040424 LOC18041039 LOC18047981 LOC18052207 LOC18053236

MapMan bin: RNA biosynthesis > transcriptional regulation > transcription factor (BZR)
Identifier: 15.5.37
Parent bin: RNA biosynthesis > transcriptional regulation
